Purine metabolism in Lactobacillus oryzae JCM 18671 SG293
Subsystem of EMBL GEMs Lactobacillus oryzae JCM 18671 SG293, a genome-scale metabolic model of Lactobacillus oryzae JCM 18671 SG293. It holds 4 reactions and 1 gene.
The model file names no subsystems; reactions are grouped by the subsystem or pathway that their identifiers have in BiGG, VMH, KEGG or MetaCyc, so a group may be only a fragment of its pathway.

1. AICART2, EC 6.3.4.23
   5-Amino-1-(5-Phospho-D-ribosyl)imidazole-4-carboxamide + ATP + Formate → ADP + 5-Formamido-1-(5-phospho-D-ribosyl)imidazole-4-carboxamide + Phosphate  (cytosol)

2. Allantoin transport in via proton symport (ALLTNt2r)
   Allantoin [extracellular space] + H+ [extracellular space] ⇌ Allantoin [cytosol] + H+ [cytosol]

3. Deoxyadenosine kinase (DADNK), EC 2.7.1.76
   ATP + Deoxyadenosine → ADP + DAMP + H+  (cytosol)
   Genes: WP_034525782.1

4. Nucleoside diphosphate kinase  ATPIDP (NDPK9), EC 2.7.4.6
   ATP + IDP → ADP + ITP  (cytosol)